AGORA2 Propionibacterium freudenreichii ERR2221306: Urea cycle
Organism: Propionibacterium freudenreichii ERR2221306
6 reactions and 3 genes.
Reactions are grouped by the subsystem they have in other AGORA2 strains.

reaction | equation | compartment | EC | gene rule | PMID
Acetylornithine deacetylase, reversible | N(2)-acetyl-L-ornithine + Water ⇌ Acetate + Ornithine | cytoplasm | 3.5.1.14, 3.5.1.16 | ERR2221306.contigs.RAST.CDS.629 | -
ornithine carbamoyltransferase | Carbamoyl phosphate + Ornithine ⇌ L-citrulline + proton + hydrogenphosphate | cytoplasm | 2.1.3.3 | ERR2221306.contigs.RAST.CDS.906 | -
Ornithine Decarboxylase | proton + Ornithine → Carbon dioxide + Putrescine | cytoplasm | 4.1.1.17 | - | -
Spermidine Synthase | S-Adenosylmethioninamine + Putrescine → 5-Methylthioadenosine + proton + Spermidine | cytoplasm | 2.5.1.16 | - | -
N-acetyl-g-glutamyl-phosphate reductase | 2-acetamido-5-oxopentanoate + Nicotinamide adenine dinucleotide phosphate + hydrogenphosphate ⇌ N-acetyl-L-gamma-glutamyl phosphate(3-) + proton + Nicotinamide adenine dinucleotide phosphate - reduced | cytoplasm | 1.2.1.38 | ERR2221306.contigs.RAST.CDS.2007 | -
L-Glutamate 5-Semialdehyde Dehydratase (Spontaneous) | L-Glutamate 5-semialdehyde → 1-Pyrroline-5-carboxylate + Water + proton | cytoplasm | - | - | -

Genes: ERR2221306.contigs.RAST.CDS.629, ERR2221306.contigs.RAST.CDS.2007, ERR2221306.contigs.RAST.CDS.906